Organism: Spinacia oleracea
Source: PlantRegMap
Method: promoter scan with the factor's binding motif, no further support

Genes with the motif in their promoter (552):
Sp_164281z6888, Sp_111021z4169, Sp_180011z8278, Sp_190351z9600, Sp_185200_rsec, Sp_202921z11265, Sp_208951z15482, Sp_208261z13629, Sp_204541z11769, Sp_197550_scpc, Sp_184010_kygh, Sp_208391z13833, Sp_208031z12564, Sp_212881z18072, Sp_208481z14104, Sp_184001z8771, Sp_194801z10106, Sp_206751z12109, Sp_208781z14989, Sp_200061z10977, Sp_123800_gtqk, Sp_199571z10817, Sp_144881z5612, Sp_197541z10540, Sp_209831z16611,
Sp_171501z7592, Sp_171811z7675, Sp_190830_pfcy, Sp_002480_fihh, Sp_202921z11312, Sp_208821z15172, Sp_192471z9858, Sp_048270_wuak, Sp_106950_aekr, Sp_206241z12040, Sp_209831z16613, Sp_207821z12296, Sp_130301z4959, Sp_208251z13560, Sp_040091z1503, Sp_192481z9900, Sp_133540_xkag, Sp_209831z16603, Sp_171501z7606, Sp_189721z9443, Sp_208251z13540, Sp_038000_ftpx, Sp_159980_tmni, Sp_208781z14922, Sp_208001z12481,
Sp_164301z6941, Sp_120490_xjpd, Sp_148411z5802, Sp_208241z13472, Sp_194801z10120, Sp_163811z6803, Sp_093281z3331, Sp_196011z10339, Sp_005331z183, Sp_208351z13728, Sp_141650_ddus, Sp_171301z7558, Sp_208781z15004, Sp_190160_fezi, Sp_081601z2870, Sp_164801z7059, Sp_190511z9658, Sp_208231z13310, Sp_156101z6236, Sp_123690_husz, Sp_112270_ntpo, Sp_005331z182, Sp_208041z12680, Sp_167271z7320, Sp_083760_gqey,
Sp_207821z12411, Sp_092311z3279, Sp_005331z179, Sp_164801z7060, Sp_204431z11754, Sp_164801z7091, Sp_193781z10016, Sp_142870_nomu, Sp_199601z10917, Sp_193801z10029, Sp_085790_zjji, Sp_186151z9021, Sp_193901z10040, Sp_034950_nhis, Sp_164781z7021, Sp_083461z2955, Sp_208921z15380, Sp_164801z7063, Sp_208890_wyws, Sp_005351z314, Sp_197531z10535, Sp_208491z14122, Sp_209531z16273, Sp_111371z4190, Sp_197351z10459,
Sp_029381z1096, Sp_209121z15800, Sp_192441z9834, Sp_183131z8610, Sp_184121z8859, Sp_208351z13743, Sp_180671z8359, Sp_158811z6486, Sp_164291z6922, Sp_050490_oqae, Sp_208001z12488, Sp_082630_tdqs, Sp_208041z12618, Sp_202921z11344, Sp_211941z17766, Sp_208971z15521, Sp_171291z7532, Sp_184121z8867, Sp_164801z7072, Sp_199591z10901, Sp_190351z9609, Sp_139110_ccfq, Sp_011880_oone, Sp_015530_cfxu, Sp_191650_wmqt,
Sp_189930_mwdc, Sp_180671z8372, Sp_030281z1124, Sp_201421z11091, Sp_013301z648, Sp_207821z12314, Sp_125351z4743, Sp_208571z14350, Sp_163811z6798, Sp_208211z13287, Sp_183131z8586, Sp_104970_cemp, Sp_129241z4916, Sp_087320_osjm, Sp_145591z5645, Sp_199581z10851, Sp_195631z10249, Sp_210641z17219, Sp_215721z18542, Sp_209631z16416, Sp_164801z7110, Sp_208491z14116, Sp_053311z1930, Sp_208041z12611, Sp_206310_pacy,
Sp_171651z7633, Sp_209241z15981, Sp_005351z385, Sp_208211z13211, Sp_041030_ouqw, Sp_208431z13936, Sp_167271z7332, Sp_003820_spci, Sp_171501z7605, Sp_208210_crwp, Sp_164281z6895, Sp_171291z7525, Sp_195631z10239, Sp_136900_mwee, Sp_197541z10541, Sp_180671z8346, Sp_208591z14477, Sp_205630_pzgq, Sp_185190_momy, Sp_208801z15134, Sp_208331z13675, Sp_208391z13869, Sp_208801z15133, Sp_164281z6889, Sp_183131z8612,
Sp_209870_wqet, Sp_204421z11747, Sp_005341z282, Sp_207821z12336, Sp_213471z18131, Sp_175660_wduc, Sp_089931z3162, Sp_164291z6914, Sp_046721z1735, Sp_166460_dcyq, Sp_208171z12989, Sp_190351z9606, Sp_075241z2627, Sp_083461z2947, Sp_192481z9891, Sp_189731z9484, Sp_132901z5064, Sp_173070_xrri, Sp_214141z18293, Sp_174021z7862, Sp_208041z12616, Sp_000510_cxzq, Sp_193781z10003, Sp_039580_iyyu, Sp_028450_smog,
Sp_183981z8756, Sp_156101z6237, Sp_195641z10267, Sp_180181z8305, Sp_207821z12338, Sp_158811z6493, Sp_207821z12415, Sp_201421z11099, Sp_177440_oatt, Sp_164801z7039, Sp_202921z11342, Sp_199581z10873, Sp_207811z12248, Sp_208431z13908, Sp_071580_ztii, Sp_174021z7835, Sp_005351z313, Sp_205711z11960, Sp_051980_giwx, Sp_206751z12107, Sp_086090_yaqk, Sp_184001z8797, Sp_208751z14840, Sp_203931z11647, Sp_044921z1692,
Sp_208241z13459, Sp_202921z11403, Sp_208181z13079, Sp_153921z6083, Sp_190850_rwsk, Sp_211011z17357, Sp_197541z10539, Sp_029930_dftu, Sp_189731z9495, Sp_007690_zxxr, Sp_199591z10882, Sp_202921z11281, Sp_208781z15073, Sp_197551z10544, Sp_173791z7801, Sp_020511z848, Sp_075171z2621, Sp_180181z8299, Sp_053051z1921, Sp_208441z13986, Sp_005351z384, Sp_192471z9865, Sp_072300_ytmm, Sp_192441z9812, Sp_005341z275,
Sp_187951z9202, Sp_209211z15877, Sp_175160_wjjm, Sp_209361z16203, Sp_180011z8257, Sp_208201z13205, Sp_203931z11651, Sp_193781z9995, Sp_209031z15621, Sp_208351z13727, Sp_096470_nxmt, Sp_199591z10895, Sp_199591z10896, Sp_111850_orhn, Sp_163811z6791, Sp_175800_utfq, Sp_148040_qqkw, Sp_190341z9584, Sp_208031z12560, Sp_164801z7104, Sp_208041z12691, Sp_208241z13470, Sp_192471z9857, Sp_207821z12308, Sp_194731z10102,
Sp_208181z13076, Sp_199591z10902, Sp_058600_crcc, Sp_154841z6125, Sp_210211z16859, Sp_197531z10534, Sp_208211z13218, Sp_210341z16958, Sp_187961z9236, Sp_180671z8347, Sp_204011z11684, Sp_138950_gnxt, Sp_212041z17812, Sp_171651z7651, Sp_126570_ioem, Sp_189170_cznj, Sp_189721z9444, Sp_205150_tmas, Sp_051471z1873, Sp_039510_okya, Sp_203931z11650, Sp_164391z6975, Sp_208001z12491, Sp_111021z4141, Sp_164801z7057,
Sp_208781z14986, Sp_171651z7640, Sp_208041z12690, Sp_193781z9997, Sp_092311z3288, Sp_008740_hruy, Sp_209121z15793, Sp_208251z13539, Sp_208921z15362, Sp_119021z4520, Sp_208491z14117, Sp_167271z7317, Sp_164801z7095, Sp_034161z1276, Sp_208181z13084, Sp_184011z8807, Sp_189730_cfcu, Sp_208231z13330, Sp_202921z11358, Sp_140590_pcst, Sp_171651z7641, Sp_216991z18623, Sp_190890_sjfq, Sp_209031z15622, Sp_196370_azrf,
Sp_005351z347, Sp_189731z9480, Sp_094450_sncr, Sp_208031z12586, Sp_206741z12103, Sp_207831z12428, Sp_202921z11282, Sp_164801z7076, Sp_096680_knot, Sp_208041z12650, Sp_208871z15310, Sp_208231z13342, Sp_025810_ngts, Sp_114160_oiaw, Sp_199571z10801, Sp_189821z9522, Sp_192480_ahxx, Sp_005351z338, Sp_167261z7299, Sp_158620_jdsz, Sp_208971z15534, Sp_197351z10463, Sp_174021z7861, Sp_209361z16202, Sp_088951z3136,
Sp_208781z15005, Sp_158811z6494, Sp_005351z321, Sp_208351z13770, Sp_190511z9656, Sp_006950_gnmq, Sp_192471z9883, Sp_073760_imik, Sp_111021z4167, Sp_005341z283, Sp_202921z11445, Sp_171651z7642, Sp_199601z10910, Sp_207821z12313, Sp_164801z7064, Sp_208481z14089, Sp_171291z7544, Sp_202921z11355, Sp_202931z11458, Sp_027161z1040, Sp_164781z7013, Sp_036940_aroi, Sp_168210_oroc, Sp_210350_xwkn, Sp_076970_gxzp,
Sp_199571z10810, Sp_208481z14098, Sp_084741z2998, Sp_005331z184, Sp_102930_hwzn, Sp_211841z17726, Sp_178840_tinf, Sp_209601z16367, Sp_207831z12429, Sp_164801z7051, Sp_205091z11887, Sp_109770_gsnr, Sp_180651z8336, Sp_208801z15148, Sp_209721z16481, Sp_208211z13221, Sp_208491z14140, Sp_208781z14942, Sp_202921z11427, Sp_204011z11683, Sp_208251z13574, Sp_186910_cfpg, Sp_208041z12628, Sp_032050_xtey, Sp_208431z13946,
Sp_192481z9897, Sp_208431z13930, Sp_183131z8613, Sp_199581z10843, Sp_073820_itxf, Sp_184011z8805, Sp_183131z8595, Sp_208481z14092, Sp_211261z17426, Sp_208991z15549, Sp_202931z11459, Sp_057820_dwmw, Sp_208981z15538, Sp_180011z8277, Sp_156101z6278, Sp_207821z12323, Sp_164890_xeko, Sp_199571z10802, Sp_207831z12436, Sp_171291z7542, Sp_208351z13744, Sp_097380_arno, Sp_208951z15478, Sp_205620_frcn, Sp_193781z9998,
Sp_216421z18596, Sp_100160_pzrw, Sp_163811z6804, Sp_207831z12433, Sp_210921z17306, Sp_051431z1872, Sp_197531z10527, Sp_042630_ahgq, Sp_208391z13824, Sp_005351z365, Sp_183151z8638, Sp_209311z16135, Sp_115131z4387, Sp_197531z10526, Sp_174021z7822, Sp_209211z15888, Sp_208571z14427, Sp_208001z12489, Sp_208041z12610, Sp_208231z13307, Sp_164801z7050, Sp_005341z236, Sp_008511z482, Sp_209071z15707, Sp_207821z12288,
Sp_211570_odnc, Sp_139121z5321, Sp_151801z5990, Sp_208031z12577, Sp_164281z6891, Sp_209271z16083, Sp_199601z10918, Sp_216001z18566, Sp_180181z8298, Sp_208351z13756, Sp_144371z5587, Sp_109100_qdsk, Sp_163811z6823, Sp_208481z14097, Sp_208251z13607, Sp_092960_pyfm, Sp_058390_qrtx, Sp_214041z18263, Sp_112571z4263, Sp_215440_kxan, Sp_208750_xkek, Sp_140171z5385, Sp_208431z13918, Sp_208821z15171, Sp_208781z15072,
Sp_208671z14703, Sp_208231z13382, Sp_211851z17739, Sp_180011z8258, Sp_189550_rsyj, Sp_187020_oxmk, Sp_208441z13987, Sp_164680_uwtn, Sp_202921z11354, Sp_212540_xmkr, Sp_210161z16815, Sp_207821z12307, Sp_014121z682, Sp_208481z14103, Sp_148411z5796, Sp_189670_pjdr, Sp_208391z13851, Sp_208211z13285, Sp_167271z7326, Sp_199601z10909, Sp_005341z237, Sp_157361z6364, Sp_157341z6337, Sp_001010_kkur, Sp_199581z10874,
Sp_208031z12553, Sp_199591z10885, Sp_157361z6370, Sp_010691z554, Sp_085781z3039, Sp_210291z16922, Sp_195631z10238, Sp_130130_hccx, Sp_192481z9884, Sp_208431z13919, Sp_171811z7674, Sp_208041z12609, Sp_003390_ynsd, Sp_156931z6307, Sp_208251z13515, Sp_094090_guao, Sp_127550_dtee, Sp_107211z3909, Sp_197531z10520, Sp_154491z6115, Sp_208691z14760, Sp_204731z11837, Sp_207821z12390, Sp_183261z8681, Sp_208761z14856,
Sp_193800_ncxw, Sp_192441z9832, Sp_174810_cpww, Sp_201430_iuzo, Sp_208801z15121, Sp_209631z16417, Sp_207821z12377, Sp_195631z10236, Sp_197351z10472, Sp_208591z14560, Sp_179530_qgpz, Sp_199581z10875, Sp_202921z11331, Sp_167261z7300, Sp_208971z15530, Sp_187950_effm, Sp_130440_ekfo, Sp_194801z10125, Sp_208041z12602, Sp_207401z12162, Sp_208811z15158, Sp_103730_zsyy, Sp_201421z11089, Sp_189731z9479, Sp_156101z6241,
Sp_184001z8793, Sp_208181z13075

Regulon: Sp_048190_wgha targets
